CDP-diacylglycerol biosynthesis in Aquimixticola soesokkakensis

Class: Phospholipid metabolism. Proteins placed by automatic annotation (unreviewed entries).

Sub-pathway: CDP-diacylglycerol from sn-glycerol 3-phosphate
Step 3 of 3: phosphatidate cytidylyltransferase (EC 2.7.7.41). Genes: cdsA (AQS8620_01494, A0A1Y5SGW6)
  a 1,2-diacyl-sn-glycero-3-phosphate + CTP + H(+) = a CDP-1,2-diacyl-sn-glycerol + diphosphate [RHEA:16229]
